# Phenylalanine metabolism - Microbacterium horticulturae
KEGG pathway mhot00360
Organism: Microbacterium horticulturae (Prokaryotes > Bacteria > Actinomycetota > Microbacterium)
The steps and any description are KEGG's general ones. This genome's genes are matched to them by orthology.
Only part of this genome's gene assignments is listed here.
Class: Metabolism > Amino acid metabolism

Reactions:
* trans-Cinnamate => cis-3-(3-Carboxyethenyl)-3,5-cyclohexadiene-1,2-diol. trans-Cinnamate + Oxygen + NADH + H+ <=> cis-3-(3-Carboxyethenyl)-3,5-cyclohexadiene-1,2-diol + NAD+ (R06783, EC 1.14.12.19). Catalysed by 3-phenylpropionate/trans-cinnamate dioxygenase ferredoxin reductase component: PU630_04710.
* Phenylacetic acid => Phenylacetyl-CoA. ATP + Phenylacetic acid + CoA <=> AMP + Diphosphate + Phenylacetyl-CoA (R02539, EC 6.2.1.30). Catalysed by phenylacetate-CoA ligase: paaF (PU630_04945).
* Phenylacetyl-CoA => 2-(1,2-Epoxy-1,2-dihydrophenyl)acetyl-CoA. Phenylacetyl-CoA + Oxygen + NADPH + H+ <=> 2-(1,2-Epoxy-1,2-dihydrophenyl)acetyl-CoA + H2O + NADP+ (R09838, EC 1.14.13.149). Catalysed by ring-1,2-phenylacetyl-CoA epoxidase subunit PaaA: paaA (PU630_04955); ring-1,2-phenylacetyl-CoA epoxidase subunit PaaB: paaB (PU630_04960); ring-1,2-phenylacetyl-CoA epoxidase subunit PaaC: paaC (PU630_04965); ring-1,2-phenylacetyl-CoA epoxidase subunit PaaD: paaJ (PU630_04970); ring-1,2-phenylacetyl-CoA epoxidase subunit PaaE: paaK (PU630_04975).
* 2-Oxepin-2(3H)-ylideneacetyl-CoA => 3-Oxo-5,6-dehydrosuberyl-CoA semialdehyde. 2-Oxepin-2(3H)-ylideneacetyl-CoA + H2O <=> 3-Oxo-5,6-dehydrosuberyl-CoA semialdehyde (R09836, EC 3.3.2.12). Catalysed by oxepin-CoA hydrolase / 3-oxo-5,6-dehydrosuberyl-CoA semialdehyde dehydrogenase: paaZ (PU630_04930).
* 3-Oxo-5,6-dehydrosuberyl-CoA semialdehyde => 3-Oxo-5,6-dehydrosuberyl-CoA. 3-Oxo-5,6-dehydrosuberyl-CoA semialdehyde + NADP+ + H2O <=> 3-Oxo-5,6-dehydrosuberyl-CoA + NADPH + H+ (R09820, EC 1.2.1.91). Catalysed by oxepin-CoA hydrolase / 3-oxo-5,6-dehydrosuberyl-CoA semialdehyde dehydrogenase: paaZ.
* Phenylpropanoate => cis-3-(Carboxy-ethyl)-3,5-cyclo-hexadiene-1,2-diol. Phenylpropanoate + Oxygen + NADH + H+ <=> cis-3-(Carboxy-ethyl)-3,5-cyclo-hexadiene-1,2-diol + NAD+ (R06782, EC 1.14.12.19). Catalysed by 3-phenylpropionate/trans-cinnamate dioxygenase ferredoxin reductase component: PU630_04710.
* Phenylacetyl-CoA => Phenylacetic acid. Phenylacetyl-CoA + H2O <=> Phenylacetic acid + CoA (R09840, EC 3.1.2.-). Catalysed by acyl-CoA thioesterase: paaI (PU630_04950).
* 2-Phenylacetamide => Phenylacetic acid. 2-Phenylacetamide + H2O <=> Phenylacetic acid + Ammonia (R02540, EC 3.5.1.4). Catalysed by amidase: PU630_04090.
* L-Phenylalanine => 2-Phenylacetamide. L-Phenylalanine + Oxygen <=> 2-Phenylacetamide + CO2 (R00698, EC 1.11.1.21). Catalysed by catalase-peroxidase: katG (PU630_11560).
